GRIK3: predicted functional interactions
Reactome functional interaction network. Organism: Homo sapiens.

- GRIK3 has a predicted functional interaction (classifier score) with GRIK1 (0.96).